Organism: Geodermatophilus africanus. Proteins placed by automatic annotation (unreviewed entries).

Sub-pathway: AMP from IMP
Step 1 of 2: adenylosuccinate synthase (EC 6.3.4.4). Genes: purA (SAMN05660209_02974, A0A1H3K8N1)
  IMP + L-aspartate + GTP = N(6)-(1,2-dicarboxyethyl)-AMP + GDP + phosphate + 2 H(+) [RHEA:15753]
Step 2 of 2: adenylosuccinate lyase (EC 4.3.2.2). Genes: SAMN05660209_02979 (A0A1H3K9Q3)
  N(6)-(1,2-dicarboxyethyl)-AMP = fumarate + AMP [RHEA:16853]
  (2S)-2-[5-amino-1-(5-phospho-beta-D-ribosyl)imidazole-4-carboxamido]succinate = 5-amino-1-(5-phospho-beta-D-ribosyl)imidazole-4-carboxamide + fumarate [RHEA:23920]

Pathway: AMP biosynthesis via de novo pathway (purine metabolism) in Geodermatophilus africanus.
